A KEGG organism pathway
Organism: Spongiibacter nanhainus (Prokaryotes > Bacteria > other Gammaproteobacteria > Spongiibacter)
Genes are placed on KEGG's reference pathway by orthology. The organism may not use every step.
Only part of this genome's gene assignments is listed here.

[Reaction sequence 1]
(1) Palmitoyl-CoA => trans-Hexadec-2-enoyl-CoA. Palmitoyl-CoA + FAD <=> trans-Hexadec-2-enoyl-CoA + FADH2 (R01279, EC 1.3.8.7). Catalysed by acyl-CoA dehydrogenase: I6N98_02100, I6N98_04745, I6N98_10940, I6N98_16535.
(2) trans-Hexadec-2-enoyl-CoA <=> (S)-3-Hydroxyhexadecanoyl-CoA. (S)-3-Hydroxyhexadecanoyl-CoA <=> trans-Hexadec-2-enoyl-CoA + H2O (R04738, EC 4.2.1.17). Catalysed by 3-hydroxyacyl-CoA dehydrogenase / enoyl-CoA hydratase / 3-hydroxybutyryl-CoA epimerase: I6N98_11120, I6N98_13305, I6N98_16420; 3-hydroxyacyl-CoA dehydrogenase / enoyl-CoA hydratase / 3-hydroxybutyryl-CoA epimerase / enoyl-CoA isomerase: fadB (I6N98_08660).
(3) (S)-3-Hydroxyhexadecanoyl-CoA <=> 3-Oxopalmitoyl-CoA. (S)-3-Hydroxyhexadecanoyl-CoA + NAD+ <=> 3-Oxopalmitoyl-CoA + NADH + H+ (R04737, EC 1.1.1.35). Catalysed by 3-hydroxyacyl-CoA dehydrogenase / enoyl-CoA hydratase / 3-hydroxybutyryl-CoA epimerase: I6N98_11120, I6N98_13305, I6N98_16420; 3-hydroxyacyl-CoA dehydrogenase / enoyl-CoA hydratase / 3-hydroxybutyryl-CoA epimerase / enoyl-CoA isomerase: fadB; 3-hydroxyacyl-CoA dehydrogenase: I6N98_13915.
(4) 3-Oxopalmitoyl-CoA <=> Tetradecanoyl-CoA + Acetyl-CoA. Tetradecanoyl-CoA + Acetyl-CoA <=> CoA + 3-Oxopalmitoyl-CoA (R03991, EC 2.3.1.16). Catalysed by acetyl-CoA acyltransferase: fadA (I6N98_08665), I6N98_13815.
(5) Tetradecanoyl-CoA => trans-Tetradec-2-enoyl-CoA. Tetradecanoyl-CoA + FAD <=> trans-Tetradec-2-enoyl-CoA + FADH2 (R03990, EC 1.3.8.7). Catalysed by acyl-CoA dehydrogenase: I6N98_02100, I6N98_04745, I6N98_10940, I6N98_16535.
(6) trans-Tetradec-2-enoyl-CoA <=> (S)-3-Hydroxytetradecanoyl-CoA. (S)-3-Hydroxytetradecanoyl-CoA <=> trans-Tetradec-2-enoyl-CoA + H2O (R04740, EC 4.2.1.17). Catalysed by 3-hydroxyacyl-CoA dehydrogenase / enoyl-CoA hydratase / 3-hydroxybutyryl-CoA epimerase: I6N98_11120, I6N98_13305, I6N98_16420; 3-hydroxyacyl-CoA dehydrogenase / enoyl-CoA hydratase / 3-hydroxybutyryl-CoA epimerase / enoyl-CoA isomerase: fadB.
(7) (S)-3-Hydroxytetradecanoyl-CoA <=> 3-Oxotetradecanoyl-CoA. (S)-3-Hydroxytetradecanoyl-CoA + NAD+ <=> 3-Oxotetradecanoyl-CoA + NADH (R04739, EC 1.1.1.35). Catalysed by 3-hydroxyacyl-CoA dehydrogenase / enoyl-CoA hydratase / 3-hydroxybutyryl-CoA epimerase: I6N98_11120, I6N98_13305, I6N98_16420; 3-hydroxyacyl-CoA dehydrogenase / enoyl-CoA hydratase / 3-hydroxybutyryl-CoA epimerase / enoyl-CoA isomerase: fadB; 3-hydroxyacyl-CoA dehydrogenase: I6N98_13915.
(8) 3-Oxotetradecanoyl-CoA <=> Lauroyl-CoA + Acetyl-CoA. Lauroyl-CoA + Acetyl-CoA <=> CoA + 3-Oxotetradecanoyl-CoA (R03858, EC 2.3.1.16). Catalysed by acetyl-CoA acyltransferase: fadA, I6N98_13815.
(9) Lauroyl-CoA => 2-trans-Dodecenoyl-CoA. Lauroyl-CoA + FAD <=> 2-trans-Dodecenoyl-CoA + FADH2 (R03857, EC 1.3.8.7). Catalysed by acyl-CoA dehydrogenase: I6N98_02100, I6N98_04745, I6N98_10940, I6N98_16535.
(10) 2-trans-Dodecenoyl-CoA <=> (S)-3-Hydroxydodecanoyl-CoA. (S)-3-Hydroxydodecanoyl-CoA <=> 2-trans-Dodecenoyl-CoA + H2O (R04170, EC 4.2.1.17). Catalysed by 3-hydroxyacyl-CoA dehydrogenase / enoyl-CoA hydratase / 3-hydroxybutyryl-CoA epimerase: I6N98_11120, I6N98_13305, I6N98_16420; 3-hydroxyacyl-CoA dehydrogenase / enoyl-CoA hydratase / 3-hydroxybutyryl-CoA epimerase / enoyl-CoA isomerase: fadB.
(11) (S)-3-Hydroxydodecanoyl-CoA <=> 3-Oxododecanoyl-CoA. (S)-3-Hydroxydodecanoyl-CoA + NAD+ <=> 3-Oxododecanoyl-CoA + NADH + H+ (R04741, EC 1.1.1.35). Catalysed by 3-hydroxyacyl-CoA dehydrogenase / enoyl-CoA hydratase / 3-hydroxybutyryl-CoA epimerase: I6N98_11120, I6N98_13305, I6N98_16420; 3-hydroxyacyl-CoA dehydrogenase / enoyl-CoA hydratase / 3-hydroxybutyryl-CoA epimerase / enoyl-CoA isomerase: fadB; 3-hydroxyacyl-CoA dehydrogenase: I6N98_13915.
(12) 3-Oxododecanoyl-CoA <=> Decanoyl-CoA + Acetyl-CoA. Decanoyl-CoA + Acetyl-CoA <=> CoA + 3-Oxododecanoyl-CoA (R04742, EC 2.3.1.16). Catalysed by acetyl-CoA acyltransferase: fadA, I6N98_13815.
(13) Decanoyl-CoA => trans-Dec-2-enoyl-CoA. Decanoyl-CoA + FAD <=> trans-Dec-2-enoyl-CoA + FADH2 (R04754, EC 1.3.8.7). Catalysed by acyl-CoA dehydrogenase: I6N98_02100, I6N98_04745, I6N98_10940, I6N98_16535.
(14) trans-Dec-2-enoyl-CoA <=> (S)-Hydroxydecanoyl-CoA. (S)-Hydroxydecanoyl-CoA <=> trans-Dec-2-enoyl-CoA + H2O (R04744, EC 4.2.1.17). Catalysed by 3-hydroxyacyl-CoA dehydrogenase / enoyl-CoA hydratase / 3-hydroxybutyryl-CoA epimerase: I6N98_11120, I6N98_13305, I6N98_16420; 3-hydroxyacyl-CoA dehydrogenase / enoyl-CoA hydratase / 3-hydroxybutyryl-CoA epimerase / enoyl-CoA isomerase: fadB.
(15) (S)-Hydroxydecanoyl-CoA <=> 3-Oxodecanoyl-CoA. (S)-Hydroxydecanoyl-CoA + NAD+ <=> 3-Oxodecanoyl-CoA + NADH + H+ (R04743, EC 1.1.1.35). Catalysed by 3-hydroxyacyl-CoA dehydrogenase: I6N98_13915.
(16) 3-Oxodecanoyl-CoA <=> Octanoyl-CoA + Acetyl-CoA. Octanoyl-CoA + Acetyl-CoA <=> CoA + 3-Oxodecanoyl-CoA (R03778, EC 2.3.1.16). Catalysed by acetyl-CoA acyltransferase: fadA, I6N98_13815.
(17) Octanoyl-CoA => trans-Oct-2-enoyl-CoA. Octanoyl-CoA + FAD <=> trans-Oct-2-enoyl-CoA + FADH2 (R03777, EC 1.3.8.7). Catalysed by acyl-CoA dehydrogenase: I6N98_02100, I6N98_04745, I6N98_10940, I6N98_16535.
(18) trans-Oct-2-enoyl-CoA <=> (S)-3-Hydroxyoctanoyl-CoA. (S)-3-Hydroxyoctanoyl-CoA <=> trans-Oct-2-enoyl-CoA + H2O (R04746, EC 4.2.1.17). Catalysed by 3-hydroxyacyl-CoA dehydrogenase / enoyl-CoA hydratase / 3-hydroxybutyryl-CoA epimerase: I6N98_11120, I6N98_13305, I6N98_16420; 3-hydroxyacyl-CoA dehydrogenase / enoyl-CoA hydratase / 3-hydroxybutyryl-CoA epimerase / enoyl-CoA isomerase: fadB.
(19) (S)-3-Hydroxyoctanoyl-CoA <=> 3-Oxooctanoyl-CoA. (S)-3-Hydroxyoctanoyl-CoA + NAD+ <=> 3-Oxooctanoyl-CoA + NADH + H+ (R04745, EC 1.1.1.35). Catalysed by 3-hydroxyacyl-CoA dehydrogenase / enoyl-CoA hydratase / 3-hydroxybutyryl-CoA epimerase: I6N98_11120, I6N98_13305, I6N98_16420; 3-hydroxyacyl-CoA dehydrogenase / enoyl-CoA hydratase / 3-hydroxybutyryl-CoA epimerase / enoyl-CoA isomerase: fadB; 3-hydroxyacyl-CoA dehydrogenase: I6N98_13915.
(20) 3-Oxooctanoyl-CoA <=> Hexanoyl-CoA + Acetyl-CoA. Hexanoyl-CoA + Acetyl-CoA <=> CoA + 3-Oxooctanoyl-CoA (R04747, EC 2.3.1.16). Catalysed by acetyl-CoA acyltransferase: fadA, I6N98_13815.
(21) Hexanoyl-CoA => trans-Hex-2-enoyl-CoA. Hexanoyl-CoA + FAD <=> trans-Hex-2-enoyl-CoA + FADH2 (R04751, EC 1.3.8.7). Catalysed by acyl-CoA dehydrogenase: I6N98_02100, I6N98_04745, I6N98_10940, I6N98_16535.
(22) trans-Hex-2-enoyl-CoA <=> (S)-Hydroxyhexanoyl-CoA. (S)-Hydroxyhexanoyl-CoA <=> trans-Hex-2-enoyl-CoA + H2O (R04749, EC 4.2.1.17). Catalysed by 3-hydroxyacyl-CoA dehydrogenase / enoyl-CoA hydratase / 3-hydroxybutyryl-CoA epimerase: I6N98_11120, I6N98_13305, I6N98_16420; 3-hydroxyacyl-CoA dehydrogenase / enoyl-CoA hydratase / 3-hydroxybutyryl-CoA epimerase / enoyl-CoA isomerase: fadB.
(23) (S)-Hydroxyhexanoyl-CoA <=> 3-Oxohexanoyl-CoA. (S)-Hydroxyhexanoyl-CoA + NAD+ <=> 3-Oxohexanoyl-CoA + NADH + H+ (R04748, EC 1.1.1.35). Catalysed by 3-hydroxyacyl-CoA dehydrogenase / enoyl-CoA hydratase / 3-hydroxybutyryl-CoA epimerase: I6N98_11120, I6N98_13305, I6N98_16420; 3-hydroxyacyl-CoA dehydrogenase / enoyl-CoA hydratase / 3-hydroxybutyryl-CoA epimerase / enoyl-CoA isomerase: fadB; 3-hydroxyacyl-CoA dehydrogenase: I6N98_13915.
(24) 3-Oxohexanoyl-CoA <=> Butanoyl-CoA + Acetyl-CoA. Acetyl-CoA + Butanoyl-CoA <=> CoA + 3-Oxohexanoyl-CoA (R01177, EC 2.3.1.16, 2.3.1.9). Catalysed by acetyl-CoA C-acetyltransferase: I6N98_04565, I6N98_04580, I6N98_06300, I6N98_06965, I6N98_06995, I6N98_10910, I6N98_11125, I6N98_11500, I6N98_12090, I6N98_12450, I6N98_13280, I6N98_13300, I6N98_16425, I6N98_16675, I6N98_18380; acetyl-CoA acyltransferase: fadA, I6N98_13815.
(25) Butanoyl-CoA => Crotonoyl-CoA. Butanoyl-CoA + FAD <=> FADH2 + Crotonoyl-CoA (R01175, EC 1.3.8.7). Catalysed by acyl-CoA dehydrogenase: I6N98_02100, I6N98_04745, I6N98_10940, I6N98_16535.
(26) Crotonoyl-CoA <=> (S)-3-Hydroxybutanoyl-CoA. (S)-3-Hydroxybutanoyl-CoA <=> Crotonoyl-CoA + H2O (R03026, EC 4.2.1.17). Catalysed by 3-hydroxyacyl-CoA dehydrogenase / enoyl-CoA hydratase / 3-hydroxybutyryl-CoA epimerase: I6N98_11120, I6N98_13305, I6N98_16420; 3-hydroxyacyl-CoA dehydrogenase / enoyl-CoA hydratase / 3-hydroxybutyryl-CoA epimerase / enoyl-CoA isomerase: fadB.
(27) (S)-3-Hydroxybutanoyl-CoA <=> Acetoacetyl-CoA. (S)-3-Hydroxybutanoyl-CoA + NAD+ <=> Acetoacetyl-CoA + NADH + H+ (R01975, EC 1.1.1.35). Catalysed by 3-hydroxyacyl-CoA dehydrogenase / enoyl-CoA hydratase / 3-hydroxybutyryl-CoA epimerase: I6N98_11120, I6N98_13305, I6N98_16420; 3-hydroxyacyl-CoA dehydrogenase / enoyl-CoA hydratase / 3-hydroxybutyryl-CoA epimerase / enoyl-CoA isomerase: fadB; 3-hydroxyacyl-CoA dehydrogenase: I6N98_13915.
(28) Acetoacetyl-CoA <=> Acetyl-CoA. 2 Acetyl-CoA <=> CoA + Acetoacetyl-CoA (R00238, EC 2.3.1.16, 2.3.1.9). Catalysed by acetyl-CoA C-acetyltransferase: I6N98_04565, I6N98_04580, I6N98_06300, I6N98_06965, I6N98_06995, I6N98_10910, I6N98_11125, I6N98_11500, I6N98_12090, I6N98_12450, I6N98_13280, I6N98_13300, I6N98_16425, I6N98_16675, I6N98_18380; acetyl-CoA acyltransferase: fadA, I6N98_13815.

[Further reactions]
* Hexadecanoic acid <=> Palmitoyl-CoA. ATP + Hexadecanoic acid + CoA <=> AMP + Palmitoyl-CoA + Diphosphate (R01280, EC 6.2.1.3). Catalysed by long-chain-fatty-acid---CoA ligase: I6N98_00925, I6N98_17040.
* (S)-3-Hydroxybutanoyl-CoA <=> (R)-3-Hydroxybutanoyl-CoA (R03276, EC 5.1.2.3). Catalysed by 3-hydroxyacyl-CoA dehydrogenase / enoyl-CoA hydratase / 3-hydroxybutyryl-CoA epimerase: I6N98_11120, I6N98_13305, I6N98_16420; 3-hydroxyacyl-CoA dehydrogenase / enoyl-CoA hydratase / 3-hydroxybutyryl-CoA epimerase / enoyl-CoA isomerase: fadB.
* cis,cis-3,6-Dodecadienoyl-CoA <=> trans,cis-Lauro-2,6-dienoyl-CoA (R04756, EC 5.3.3.8). Catalysed by 3-hydroxyacyl-CoA dehydrogenase / enoyl-CoA hydratase / 3-hydroxybutyryl-CoA epimerase / enoyl-CoA isomerase: fadB.
* Primary alcohol <=> Aldehyde. Primary alcohol + NAD+ <=> Aldehyde + NADH + H+ (R00623, EC 1.1.1.1). Catalysed by S-(hydroxymethyl)glutathione dehydrogenase / alcohol dehydrogenase: I6N98_16730.
* Aldehyde <=> Fatty acid. Aldehyde + NAD+ + H2O <=> Fatty acid + NADH + H+ (R00631, EC 1.2.1.3). Catalysed by aldehyde dehydrogenase (NAD+): I6N98_04880, I6N98_12635, I6N98_12975, I6N98_13140, I6N98_13255, I6N98_15715.
* Oxidized rubredoxin => Reduced rubredoxin. 2 Reduced rubredoxin + NAD+ + H+ <=> 2 Oxidized rubredoxin + NADH (R02000, EC 1.18.1.3). Catalysed by 3-phenylpropionate/trans-cinnamate dioxygenase ferredoxin reductase component: I6N98_10925.

Name of this pathway: Fatty acid degradation - Spongiibacter nanhainus
KEGG pathway snan00071
Class: Metabolism > Lipid metabolism

[Modules complete in this genome]
* beta-Oxidation, acyl-CoA synthesis (M00086)
* beta-Oxidation (M00087)
